TRIUR3_26358 targets
Triticum urartu, PlantRegMap

Method: promoter scan with the factor's binding motif, no further support

Genes with the motif in their promoter (644):
EPlTURG00000000111, EPlTURG00000000121, EPlTURG00000000130, EPlTURG00000000485, EPlTURG00000000517, EPlTURG00000000683, EPlTURG00000000718, EPlTURG00000000905, EPlTURG00000000932, EPlTURG00000001255, EPlTURG00000001258, EPlTURG00000001362, EPlTURG00000001384, EPlTURG00000001452, EPlTURG00000001478, EPlTURG00000001490, EPlTURG00000001503, EPlTURG00000001515, EPlTURG00000001637, EPlTURG00000001776, EPlTURG00000001876, EPlTURG00000001877, EPlTURG00000001913, EPlTURG00000001918, EPlTURG00000001986,
EPlTURG00000002047, EPlTURG00000002050, EPlTURG00000002123, EPlTURG00000002178, EPlTURG00000002199, EPlTURG00000002236, EPlTURG00000002572, EPlTURG00000002648, EPlTURG00000002655, EPlTURG00000010030, TRIUR3_00194, TRIUR3_00289, TRIUR3_00319, TRIUR3_00369, TRIUR3_00437, TRIUR3_00457, TRIUR3_00478, TRIUR3_00496, TRIUR3_00581, TRIUR3_00695, TRIUR3_00754, TRIUR3_00762, TRIUR3_00776, TRIUR3_00799, TRIUR3_00835,
TRIUR3_00989, TRIUR3_00990, TRIUR3_01062, TRIUR3_01104, TRIUR3_01110, TRIUR3_01213, TRIUR3_01354, TRIUR3_01361, TRIUR3_01515, TRIUR3_01519, TRIUR3_01550, TRIUR3_01725, TRIUR3_01809, TRIUR3_01884, TRIUR3_01980, TRIUR3_02022, TRIUR3_02039, TRIUR3_02158, TRIUR3_02242, TRIUR3_02249, TRIUR3_02345, TRIUR3_02349, TRIUR3_02353, TRIUR3_02356, TRIUR3_02449,
TRIUR3_02534, TRIUR3_02554, TRIUR3_02579, TRIUR3_02895, TRIUR3_02975, TRIUR3_03008, TRIUR3_03054, TRIUR3_03160, TRIUR3_03179, TRIUR3_03220, TRIUR3_03274, TRIUR3_03292, TRIUR3_03297, TRIUR3_03378, TRIUR3_03437, TRIUR3_03528, TRIUR3_03659, TRIUR3_03663, TRIUR3_03857, TRIUR3_04001, TRIUR3_04020, TRIUR3_04046, TRIUR3_04050, TRIUR3_04099, TRIUR3_04237,
TRIUR3_04337, TRIUR3_04339, TRIUR3_04342, TRIUR3_04360, TRIUR3_04509, TRIUR3_04521, TRIUR3_04622, TRIUR3_04638, TRIUR3_04655, TRIUR3_04685, TRIUR3_04722, TRIUR3_04786, TRIUR3_04796, TRIUR3_04799, TRIUR3_04800, TRIUR3_04983, TRIUR3_05002, TRIUR3_05064, TRIUR3_05098, TRIUR3_05150, TRIUR3_05291, TRIUR3_05308, TRIUR3_05392, TRIUR3_05463, TRIUR3_05656,
TRIUR3_05773, TRIUR3_05832, TRIUR3_05966, TRIUR3_06054, TRIUR3_06123, TRIUR3_06147, TRIUR3_06195, TRIUR3_06249, TRIUR3_06251, TRIUR3_06283, TRIUR3_06368, TRIUR3_06402, TRIUR3_06529, TRIUR3_06540, TRIUR3_06698, TRIUR3_06945, TRIUR3_06972, TRIUR3_07088, TRIUR3_07094, TRIUR3_07151, TRIUR3_07231, TRIUR3_07293, TRIUR3_07307, TRIUR3_07378, TRIUR3_07410,
TRIUR3_07571, TRIUR3_07674, TRIUR3_07921, TRIUR3_07930, TRIUR3_07953, TRIUR3_08007, TRIUR3_08043, TRIUR3_08159, TRIUR3_08167, TRIUR3_08209, TRIUR3_08255, TRIUR3_08283, TRIUR3_08309, TRIUR3_08409, TRIUR3_08517, TRIUR3_08525, TRIUR3_08554, TRIUR3_08579, TRIUR3_08607, TRIUR3_08758, TRIUR3_08822, TRIUR3_08833, TRIUR3_08880, TRIUR3_08885, TRIUR3_09025,
TRIUR3_09074, TRIUR3_09077, TRIUR3_09129, TRIUR3_09247, TRIUR3_09264, TRIUR3_09273, TRIUR3_09306, TRIUR3_09369, TRIUR3_09422, TRIUR3_09584, TRIUR3_09672, TRIUR3_09727, TRIUR3_09756, TRIUR3_09773, TRIUR3_09812, TRIUR3_09954, TRIUR3_09966, TRIUR3_10013, TRIUR3_10141, TRIUR3_10163, TRIUR3_10177, TRIUR3_10187, TRIUR3_10263, TRIUR3_10290, TRIUR3_10547,
TRIUR3_10561, TRIUR3_10655, TRIUR3_10677, TRIUR3_10684, TRIUR3_10714, TRIUR3_10902, TRIUR3_10919, TRIUR3_11011, TRIUR3_11068, TRIUR3_11109, TRIUR3_11218, TRIUR3_11244, TRIUR3_11251, TRIUR3_11310, TRIUR3_11404, TRIUR3_11418, TRIUR3_11441, TRIUR3_11443, TRIUR3_11452, TRIUR3_11483, TRIUR3_11491, TRIUR3_11581, TRIUR3_11643, TRIUR3_11648, TRIUR3_11861,
TRIUR3_11979, TRIUR3_12022, TRIUR3_12114, TRIUR3_12130, TRIUR3_12195, TRIUR3_12219, TRIUR3_12238, TRIUR3_12246, TRIUR3_12284, TRIUR3_12294, TRIUR3_12357, TRIUR3_12437, TRIUR3_12530, TRIUR3_12531, TRIUR3_12543, TRIUR3_12663, TRIUR3_12679, TRIUR3_12696, TRIUR3_12719, TRIUR3_12742, TRIUR3_12799, TRIUR3_12911, TRIUR3_13082, TRIUR3_13087, TRIUR3_13137,
TRIUR3_13438, TRIUR3_13576, TRIUR3_13584, TRIUR3_13807, TRIUR3_13818, TRIUR3_13842, TRIUR3_13879, TRIUR3_13891, TRIUR3_13941, TRIUR3_14003, TRIUR3_14047, TRIUR3_14154, TRIUR3_14162, TRIUR3_14225, TRIUR3_14258, TRIUR3_14277, TRIUR3_14337, TRIUR3_14363, TRIUR3_14381, TRIUR3_14554, TRIUR3_14740, TRIUR3_14757, TRIUR3_14764, TRIUR3_14803, TRIUR3_14827,
TRIUR3_15122, TRIUR3_15185, TRIUR3_15188, TRIUR3_15189, TRIUR3_15194, TRIUR3_15205, TRIUR3_15230, TRIUR3_15244, TRIUR3_15295, TRIUR3_15369, TRIUR3_15407, TRIUR3_15455, TRIUR3_15589, TRIUR3_15594, TRIUR3_15696, TRIUR3_15820, TRIUR3_15922, TRIUR3_16121, TRIUR3_16187, TRIUR3_16259, TRIUR3_16265, TRIUR3_16310, TRIUR3_16338, TRIUR3_16342, TRIUR3_16397,
TRIUR3_16429, TRIUR3_16469, TRIUR3_16859, TRIUR3_16913, TRIUR3_17007, TRIUR3_17099, TRIUR3_17150, TRIUR3_17199, TRIUR3_17237, TRIUR3_17268, TRIUR3_17270, TRIUR3_17321, TRIUR3_17322, TRIUR3_17353, TRIUR3_17400, TRIUR3_17439, TRIUR3_17482, TRIUR3_17514, TRIUR3_17529, TRIUR3_17585, TRIUR3_17587, TRIUR3_17596, TRIUR3_17634, TRIUR3_17695, TRIUR3_17705,
TRIUR3_17719, TRIUR3_17727, TRIUR3_17810, TRIUR3_17928, TRIUR3_17951, TRIUR3_18157, TRIUR3_18163, TRIUR3_18337, TRIUR3_18409, TRIUR3_18503, TRIUR3_18548, TRIUR3_18574, TRIUR3_18584, TRIUR3_18676, TRIUR3_18840, TRIUR3_18864, TRIUR3_18915, TRIUR3_18932, TRIUR3_18972, TRIUR3_19081, TRIUR3_19145, TRIUR3_19206, TRIUR3_19215, TRIUR3_19255, TRIUR3_19319,
TRIUR3_19374, TRIUR3_19397, TRIUR3_19563, TRIUR3_19619, TRIUR3_19663, TRIUR3_19726, TRIUR3_19827, TRIUR3_19851, TRIUR3_19906, TRIUR3_20076, TRIUR3_20125, TRIUR3_20158, TRIUR3_20390, TRIUR3_20616, TRIUR3_20619, TRIUR3_20704, TRIUR3_20721, TRIUR3_20803, TRIUR3_20904, TRIUR3_21035, TRIUR3_21063, TRIUR3_21133, TRIUR3_21353, TRIUR3_21385, TRIUR3_21426,
TRIUR3_21460, TRIUR3_21471, TRIUR3_21519, TRIUR3_21529, TRIUR3_21545, TRIUR3_21568, TRIUR3_21607, TRIUR3_21620, TRIUR3_21651, TRIUR3_21733, TRIUR3_21738, TRIUR3_21809, TRIUR3_21889, TRIUR3_21946, TRIUR3_21961, TRIUR3_22042, TRIUR3_22046, TRIUR3_22061, TRIUR3_22093, TRIUR3_22149, TRIUR3_22232, TRIUR3_22266, TRIUR3_22291, TRIUR3_22313, TRIUR3_22394,
TRIUR3_22470, TRIUR3_22492, TRIUR3_22542, TRIUR3_22583, TRIUR3_22750, TRIUR3_22796, TRIUR3_22802, TRIUR3_22904, TRIUR3_22922, TRIUR3_22958, TRIUR3_22991, TRIUR3_23035, TRIUR3_23107, TRIUR3_23131, TRIUR3_23145, TRIUR3_23264, TRIUR3_23273, TRIUR3_23285, TRIUR3_23316, TRIUR3_23368, TRIUR3_23378, TRIUR3_23392, TRIUR3_23413, TRIUR3_23432, TRIUR3_23529,
TRIUR3_23534, TRIUR3_23550, TRIUR3_23675, TRIUR3_23696, TRIUR3_23713, TRIUR3_23755, TRIUR3_23756, TRIUR3_23797, TRIUR3_23806, TRIUR3_23843, TRIUR3_24042, TRIUR3_24052, TRIUR3_24123, TRIUR3_24235, TRIUR3_24271, TRIUR3_24321, TRIUR3_24329, TRIUR3_24548, TRIUR3_24660, TRIUR3_24690, TRIUR3_24816, TRIUR3_24817, TRIUR3_24912, TRIUR3_25008, TRIUR3_25025,
TRIUR3_25097, TRIUR3_25098, TRIUR3_25103, TRIUR3_25167, TRIUR3_25185, TRIUR3_25227, TRIUR3_25318, TRIUR3_25422, TRIUR3_25432, TRIUR3_25438, TRIUR3_25440, TRIUR3_25455, TRIUR3_25471, TRIUR3_25477, TRIUR3_25713, TRIUR3_25777, TRIUR3_25814, TRIUR3_25871, TRIUR3_26003, TRIUR3_26100, TRIUR3_26154, TRIUR3_26159, TRIUR3_26175, TRIUR3_26365, TRIUR3_26383,
TRIUR3_26504, TRIUR3_26513, TRIUR3_26585, TRIUR3_26659, TRIUR3_26719, TRIUR3_26795, TRIUR3_26994, TRIUR3_27018, TRIUR3_27044, TRIUR3_27045, TRIUR3_27108, TRIUR3_27255, TRIUR3_27268, TRIUR3_27340, TRIUR3_27343, TRIUR3_27370, TRIUR3_27486, TRIUR3_27514, TRIUR3_27539, TRIUR3_27638, TRIUR3_27653, TRIUR3_27769, TRIUR3_27774, TRIUR3_27810, TRIUR3_27919,
TRIUR3_28035, TRIUR3_28039, TRIUR3_28077, TRIUR3_28098, TRIUR3_28127, TRIUR3_28199, TRIUR3_28243, TRIUR3_28266, TRIUR3_28361, TRIUR3_28450, TRIUR3_28515, TRIUR3_28546, TRIUR3_28558, TRIUR3_28624, TRIUR3_28648, TRIUR3_28655, TRIUR3_28663, TRIUR3_28733, TRIUR3_28870, TRIUR3_28962, TRIUR3_29027, TRIUR3_29051, TRIUR3_29097, TRIUR3_29141, TRIUR3_29198,
TRIUR3_29267, TRIUR3_29276, TRIUR3_29441, TRIUR3_29616, TRIUR3_29626, TRIUR3_29675, TRIUR3_29682, TRIUR3_29804, TRIUR3_29827, TRIUR3_29846, TRIUR3_29877, TRIUR3_29883, TRIUR3_30034, TRIUR3_30127, TRIUR3_30184, TRIUR3_30197, TRIUR3_30216, TRIUR3_30248, TRIUR3_30270, TRIUR3_30556, TRIUR3_30580, TRIUR3_30585, TRIUR3_30594, TRIUR3_30796, TRIUR3_30839,
TRIUR3_30862, TRIUR3_30901, TRIUR3_30911, TRIUR3_30913, TRIUR3_30935, TRIUR3_30958, TRIUR3_30970, TRIUR3_30987, TRIUR3_30989, TRIUR3_31005, TRIUR3_31007, TRIUR3_31043, TRIUR3_31086, TRIUR3_31149, TRIUR3_31204, TRIUR3_31215, TRIUR3_31237, TRIUR3_31258, TRIUR3_31353, TRIUR3_31395, TRIUR3_31420, TRIUR3_31451, TRIUR3_31485, TRIUR3_31505, TRIUR3_31571,
TRIUR3_31579, TRIUR3_31656, TRIUR3_31735, TRIUR3_31819, TRIUR3_32014, TRIUR3_32097, TRIUR3_32125, TRIUR3_32132, TRIUR3_32297, TRIUR3_32309, TRIUR3_32315, TRIUR3_32396, TRIUR3_32400, TRIUR3_32570, TRIUR3_32641, TRIUR3_32685, TRIUR3_32700, TRIUR3_32717, TRIUR3_32862, TRIUR3_32899, TRIUR3_32962, TRIUR3_33018, TRIUR3_33025, TRIUR3_33080, TRIUR3_33296,
TRIUR3_33298, TRIUR3_33354, TRIUR3_33358, TRIUR3_33406, TRIUR3_33407, TRIUR3_33487, TRIUR3_33504, TRIUR3_33554, TRIUR3_33658, TRIUR3_33665, TRIUR3_33729, TRIUR3_33778, TRIUR3_33840, TRIUR3_33876, TRIUR3_33946, TRIUR3_33986, TRIUR3_34001, TRIUR3_34030, TRIUR3_34160, TRIUR3_34246, TRIUR3_34266, TRIUR3_34297, TRIUR3_34308, TRIUR3_34337, TRIUR3_34341,
TRIUR3_34373, TRIUR3_34377, TRIUR3_34422, TRIUR3_34501, TRIUR3_34544, TRIUR3_34681, TRIUR3_34771, TRIUR3_34824, TRIUR3_34861, TRIUR3_34872, TRIUR3_34877, TRIUR3_34927, TRIUR3_34982, TRIUR3_34989, TRIUR3_35111, TRIUR3_35126, TRIUR3_35143, TRIUR3_35221, TRIUR3_35305
